Folate biosynthesis in Caldichromatium japonicum No.7

Genome GCF_011290485.1 (Gammaproteobacteria); 7 of 9 orthologous groups present.

- FolE2, GTP cyclohydrolase II (COG1469; EC 3.5.4.16): GWK36_RS09970 (WP_166271009.1, 278 aa)
  GTP + H2O = 7,8-dihydroneopterin 3'-triphosphate + formate + H(+)
- NIF3, GTP cyclohydrolase II (COG0327; EC 3.5.4.16): GWK36_RS02425 (WP_166272370.1, 250 aa)
  GTP + H2O = 7,8-dihydroneopterin 3'-triphosphate + formate + H(+)
- FolB, Dihydroneopterin aldolase (COG1539; EC 4.1.2.25): GWK36_RS04345 (WP_166270109.1, 120 aa)
  7,8-dihydroneopterin = 6-hydroxymethyl-7,8-dihydropterin + glycolaldehyde
- FolK, 7,8-dihydro-6-hydroxymethylpterin-pyrophosphokinase (COG0801; EC 2.7.6.3): GWK36_RS08895 (WP_166270843.1, 166 aa)
  6-hydroxymethyl-7,8-dihydropterin + ATP = (7,8-dihydropterin-6-yl)methyl diphosphate + AMP + H(+)
- FolP, Dihydropteroate synthase (COG0294; EC 2.5.1.15): GWK36_RS09355 (WP_246237511.1, 272 aa)
  (7,8-dihydropterin-6-yl)methyl diphosphate + 4-aminobenzoate = 7,8-dihydropteroate + diphosphate
- FolC, Folylpolyglutamate synthase/Dihydrofolate synthase (COG0285; EC 6.3.2.12;EC 6.3.2.17): GWK36_RS01170 (WP_166269360.1, 431 aa)
  7,8-dihydropteroate + L-glutamate + ATP = 7,8-dihydrofolate + ADP + phosphate + H(+); (6S)-5,6,7,8-tetrahydrofolyl-(gamma-L-Glu)(n) + L-glutamate + ATP = (6S)-5,6,7,8-tetrahydrofolyl-(gamma-L-Glu)(n+1) + ADP + phosphate + H(+)
- FolA, Dihydrofolate reductase (COG0262; EC 1.5.1.3): GWK36_RS08430 (WP_166270769.1, 174 aa)
  (6S)-5,6,7,8-tetrahydrofolate + NADP(+) = 7,8-dihydrofolate + NADPH + H(+)
Not found in this genome: FolE (COG0302), PhoA (COG1785)
